Organism: Secale cereale
Source: MapMan bin assignment (PLAZA 5.0)

Polyprenol reductase (1):
GWHGASIY010299

Dehydro-dolichyl diphosphate synthase (4):
GWHGASIY004001, GWHGASIY016719, GWHGASIY030323, GWHGASIY030324

Cis-prenyltransferase (2):
GWHGASIY037981, GWHGASIY031559

Kinase (3):
GWHGASIY031086, GWHGASIY031091, GWHGASIY031116

MapMan bin: Protein modification > glycosylation > N-linked glycosylation > dolichol-phosphate biosynthesis
Identifier: 18.1.1.1
Parent bin: Protein modification > glycosylation > N-linked glycosylation
Child terms with annotated genes: Protein modification > glycosylation > N-linked glycosylation > dolichol-phosphate biosynthesis > polyprenol reductase (PPRD) (1); Protein modification > glycosylation > N-linked glycosylation > dolichol-phosphate biosynthesis > dehydro-dolichyl diphosphate synthase (DPS) (4); Protein modification > glycosylation > N-linked glycosylation > dolichol-phosphate biosynthesis > cis-prenyltransferase (LEW1) (2); Protein modification > glycosylation > N-linked glycosylation > dolichol-phosphate biosynthesis > dolichol kinase (DOK) (3)
